Path2Models BMID000000141273: Carbon fixation in photosynthetic organisms
Organism: Brucella microti (strain CCM 4915)
21 reactions and 38 genes.
The model assigns no subsystems; reactions are grouped by the KEGG pathway of their KEGG reaction, so a group may be only a fragment of its pathway. Arrows are two-way because the pipeline did not curate directions.

- D-fructofuranose 1,6-bisphosphate(4-) <=> D-glyceraldehyde 3-phosphate + glycerone phosphate in the intracellular. D-fructose-1,6-bisphosphate D-glyceraldehyde-3-phosphate-lyase (glycerone-phosphate-forming) (EC 4.1.2.13), encoded by BMI_II865 or MetaCyc_GJUE_2344_MONOMER or MetaCyc_GJUE_3067_MONOMER. KEGG R01068, R01070.
- H(+) + NADH(2-) + 3-phosphonato-D-glyceroyl phosphate(4-) <=> D-glyceraldehyde 3-phosphate + NAD(+) + phosphate in the intracellular. D-glyceraldehyde-3-phosphate:NAD+ oxidoreductase (phosphorylating) (EC 1.2.1.12, 1.2.1.13, 1.2.1.59), encoded by BMI_I1747 or MetaCyc_GJUE_1743_MONOMER. KEGG R01061.
- glycerone phosphate <=> D-glyceraldehyde 3-phosphate in the intracellular. D-glyceraldehyde-3-phosphate aldose-ketose-isomerase (EC 5.3.1.1), encoded by BMI_I1150 or BMI_II863 or MetaCyc_GJUE_1147_MONOMER or MetaCyc_GJUE_3065_MONOMER. KEGG R01015.
- sedoheptulose 7-phosphate(2-) + D-glyceraldehyde 3-phosphate <=> D-xylulose 5-phosphate(2-) + D-ribose 5-phosphate in the intracellular. Sedoheptulose-7-phosphate:D-glyceraldehyde-3-phosphate glycolaldehyde transferase (EC 2.2.1.1), encoded by BMI_I1746 or MetaCyc_GJUE_1742_MONOMER. KEGG R01641.
- D-ribulose 5-phosphate(2-) <=> D-ribose 5-phosphate in the intracellular. D-ribose-5-phosphate aldose-ketose-isomerase (EC 5.3.1.20, 5.3.1.6), encoded by BMI_I1012 or BMI_II864 or MetaCyc_GJUE_3066_MONOMER or MetaCyc_GJUE_1011_MONOMER. KEGG R01056.
- D-xylulose 5-phosphate(2-) <=> D-ribulose 5-phosphate(2-) in the intracellular. D-Ribulose-5-phosphate 3-epimerase (EC 5.1.3.1), encoded by BMI_I847 or MetaCyc_GJUE_845_MONOMER. KEGG R01529.
- D-xylulose 5-phosphate(2-) + D-erythrose 4-phosphate(2-) <=> D-glyceraldehyde 3-phosphate + beta-D-fructofuranose 6-phosphate(2-) in the intracellular. D-Fructose 6-phosphate:D-glyceraldehyde-3-phosphate glycolaldehyde transferase (EC 2.2.1.1), encoded by BMI_I1746 or MetaCyc_GJUE_1742_MONOMER. KEGG R01067, R01830.
- H2O + acetyl phosphate(2-) + D-glyceraldehyde 3-phosphate <=> D-xylulose 5-phosphate(2-) + phosphate in the intracellular. D-Xylulose 5-phosphate D-glyceraldehyde-3-phosphate-lyase (adding phosphate; acetyl-phosphate-forming) (EC 4.1.2.22, 4.1.2.9), encoded by BMI_II382 or MetaCyc_GJUE_2584_MONOMER. KEGG R01621.
- H(+) + 3-phosphonato-D-glyceroyl phosphate(4-) + NADPH <=> NADP(+) + D-glyceraldehyde 3-phosphate + phosphate in the intracellular. D-glyceraldehyde-3-phosphate:NADP+ oxidoreductase (phosphorylating) (EC 1.2.1.13, 1.2.1.59), encoded by BMI_I1747. KEGG R01063.
- CO(2) + pyruvate + NADPH <=> NADP(+) + (S)-malate in the intracellular. (S)-Malate:NADP+ oxidoreductase(oxaloacetate-decarboxylating) (EC 1.1.1.38, 1.1.1.39, 1.1.1.40, 4.1.1.3), encoded by BMI_I1020 or BMI_I149 or MetaCyc_GJUE_2438_MONOMER or MetaCyc_GJUE_149_MONOMER or MetaCyc_GJUE_1019_MONOMER. KEGG R00216.
- H(+) + NADH(2-) + oxaloacetate <=> NAD(+) + (S)-malate in the intracellular. (S)-malate:NAD+ oxidoreductase (EC 1.1.1.299, 1.1.1.37, 1.1.1.38), encoded by BMI_I1949 or MetaCyc_GJUE_1945_MONOMER. KEGG R00342.
- NAD(+) + (S)-malate <=> NADH(2-) + CO(2) + pyruvate in the intracellular. (S)-malate:NAD+ oxidoreductase (decarboxylating) (EC 1.1.1.38, 1.1.1.39, 1.1.1.40, 4.1.1.3), encoded by BMI_I1020 or BMI_I149 or MetaCyc_GJUE_2438_MONOMER. KEGG R00214.
- CO(2) + ADP + phosphoenolpyruvate <=> ATP + oxaloacetate in the intracellular. ATP:oxaloacetate carboxy-lyase (transphosphorylating;phosphoenolpyruvate-forming) (EC 4.1.1.49), encoded by BMI_I2111 or MetaCyc_GJUE_2107_MONOMER. KEGG R00341.
- oxaloacetate + L-glutamate <=> 2-oxoglutarate + L-aspartate(1-) in the intracellular. L-Aspartate:2-oxoglutarate aminotransferase (EC 2.6.1.1), encoded by BMI_I1510 or MetaCyc_GJUE_1506_MONOMER. KEGG R00355.
- pyruvate + L-glutamate <=> 2-oxoglutarate + L-alanine zwitterion in the intracellular. L-Alanine:2-oxoglutarate aminotransferase (EC 2.6.1.2), encoded by BMI_I1510. KEGG R00258.
- H(+) + oxaloacetate + phosphate <=> CO(2) + H2O + phosphoenolpyruvate in the intracellular. phosphate:oxaloacetate carboxy-lyase (adding phosphate;phosphoenolpyruvate-forming) (EC 4.1.1.31), encoded by BMI_I2111. KEGG R00345.
- pyruvate + ATP + phosphate <=> H(+) + diphosphate(3-) + AMP + phosphoenolpyruvate in the intracellular. ATP:pyruvate,phosphate phosphotransferase (EC 2.7.9.1), encoded by BMI_I502 or MetaCyc_GJUE_502_MONOMER. KEGG R00206.
- H(+) + oxaloacetate + NADPH <=> NADP(+) + (S)-malate in the intracellular. (S)-malate:NADP+ oxidoreductase (EC 1.1.1.299, 1.1.1.82), encoded by BMI_I1949 or MetaCyc_GJUE_2438_MONOMER. KEGG R00343.
- H2O + D-fructofuranose 1,6-bisphosphate(4-) <=> beta-D-fructofuranose 6-phosphate(2-) + phosphate in the intracellular. D-Fructose-1,6-bisphosphate 1-phosphohydrolase (EC 3.1.3.11), encoded by BMI_I1284 or BMI_II866 or MetaCyc_GJUE_3068_MONOMER or MetaCyc_GJUE_1281_MONOMER. KEGG R00762, R04780.
- D-erythrose 4-phosphate(2-) + glycerone phosphate <=> sedoheptulose 1,7-bisphosphate(4-) in the intracellular. Sedoheptulose 1,7-bisphosphate D-glyceraldehyde-3-phosphate-lyase (EC 4.1.2.-, 4.1.2.13), encoded by BMI_II865. KEGG R01829.
- 3-phosphonato-D-glyceroyl phosphate(4-) + ADP <=> 3-phospho-D-glycerate + ATP in the intracellular. ATP:3-phospho-D-glycerate 1-phosphotransferase (EC 2.7.2.3), encoded by BMI_I1748 or MetaCyc_GJUE_1744_MONOMER. KEGG R01512.